Pathway: Phenylalanine metabolism - Nitrosopumilus adriaticus
KEGG pathway nin00360
Organism: Nitrosopumilus adriaticus (Prokaryotes > Archaea > Nitrososphaerota > Nitrosopumilus)
Projected from a reference pathway through KEGG orthologs, so not all of it need apply to this organism.
Class: Metabolism > Amino acid metabolism

[Reactions]
* trans-Cinnamate => cis-3-(3-Carboxyethenyl)-3,5-cyclohexadiene-1,2-diol. trans-Cinnamate + Oxygen + NADH + H+ <=> cis-3-(3-Carboxyethenyl)-3,5-cyclohexadiene-1,2-diol + NAD+ (R06783, EC 1.14.12.19). Catalysed by 3-phenylpropionate/trans-cinnamate dioxygenase ferredoxin component: NADRNF5_1692, NADRNF5_1944.
* 2-Hydroxy-6-ketononatrienedioate => 2-Hydroxy-2,4-pentadienoate. 2-Hydroxy-6-ketononatrienedioate + H2O <=> 2-Hydroxy-2,4-pentadienoate + Fumarate (R06789, EC 3.7.1.14). Catalysed by 2-hydroxy-6-oxonona-2,4-dienedioate hydrolase: NADRNF5_0941.
* 2-Hydroxy-6-oxonona-2,4-diene-1,9-dioate => Succinate + 2-Hydroxy-2,4-pentadienoate. 2-Hydroxy-2,4-pentadienoate + Succinate <=> 2-Hydroxy-6-oxonona-2,4-diene-1,9-dioate + H2O (R02603, EC 3.7.1.14). Catalysed by 2-hydroxy-6-oxonona-2,4-dienedioate hydrolase: NADRNF5_0941.
* Phenylpropanoate => cis-3-(Carboxy-ethyl)-3,5-cyclo-hexadiene-1,2-diol. Phenylpropanoate + Oxygen + NADH + H+ <=> cis-3-(Carboxy-ethyl)-3,5-cyclo-hexadiene-1,2-diol + NAD+ (R06782, EC 1.14.12.19). Catalysed by 3-phenylpropionate/trans-cinnamate dioxygenase ferredoxin component: NADRNF5_1692, NADRNF5_1944.
* Phenylpyruvate <=> L-Phenylalanine. L-Phenylalanine + 2-Oxoglutarate <=> Phenylpyruvate + L-Glutamate (R00694, EC 2.6.1.1, 2.6.1.9). Catalysed by aspartate aminotransferase: NADRNF5_1188, NADRNF5_1606, NADRNF5_1634; histidinol-phosphate aminotransferase: NADRNF5_0334.
